Isopentenyl diphosphate biosynthesis via DXP pathway in Rhodohalobacter mucosus

Class: Isoprenoid biosynthesis. Proteins placed by automatic annotation (unreviewed entries).

Sub-pathway: isopentenyl diphosphate from 1-deoxy-D-xylulose 5-phosphate
Step 1 of 6: 1-deoxy-D-xylulose-5-phosphate reductoisomerase (EC 1.1.1.267). Genes: dxr (DDZ15_04735, A0A316U2N8)
  2-C-methyl-D-erythritol 4-phosphate + NADP(+) = 1-deoxy-D-xylulose 5-phosphate + NADPH + H(+) [RHEA:13717]
Step 2 of 6: 2-C-methyl-D-erythritol 4-phosphate cytidylyltransferase (EC 2.7.7.60). Genes: ispD (DDZ15_16005, A0A316TN80)
  2-C-methyl-D-erythritol 4-phosphate + CTP + H(+) = 4-CDP-2-C-methyl-D-erythritol + diphosphate [RHEA:13429]
Step 3 of 6: 4-(cytidine 5'-diphospho)-2-C-methyl-D-erythritol kinase (EC 2.7.1.148). Genes: ispE (DDZ15_13145, A0A316TZH8)
  4-CDP-2-C-methyl-D-erythritol + ATP = 4-CDP-2-C-methyl-D-erythritol 2-phosphate + ADP + H(+) [RHEA:18437]
Step 4 of 6: 2-C-methyl-D-erythritol 2,4-cyclodiphosphate synthase (EC 4.6.1.12). Genes: ispF (DDZ15_16010, A0A316TPV2)
  4-CDP-2-C-methyl-D-erythritol 2-phosphate = 2-C-methyl-D-erythritol 2,4-cyclic diphosphate + CMP [RHEA:23864]
Step 5 of 6: (E)-4-hydroxy-3-methylbut-2-enyl-diphosphate synthase (flavodoxin) (EC 1.17.7.3). Genes: ispG (DDZ15_09195, A0A316TQJ9)
  (2E)-4-hydroxy-3-methylbut-2-enyl diphosphate + oxidized [flavodoxin] + H2O + 2 H(+) = 2-C-methyl-D-erythritol 2,4-cyclic diphosphate + reduced [flavodoxin] [RHEA:43604]
